methyl indole-3-acetate interconversion in Paragemmobacter aquarius
Subsystem of Gemmobacter-aquarius (paromita98/RECONSTRUCTION-OF-GENOME-SCALE-METABOLIC-MODEL), a genome-scale metabolic model of Paragemmobacter aquarius. It holds 7 reactions.

- H2O + Retinol palmitate <-> H+ + Palmitate + Retinol in the cytosol. Retinyl-palmitate palmitohydrolase (EC 3.1.1.1), no gene assigned. KEGG R02368; MetaNetX MNXR107469.
- H2O + Cocaine <-> H+ + Benzoate + Methyl ecgonine in the cytosol. cocaine benzoylhydrolase (EC 3.1.1.1), no gene assigned. KEGG R06728; MetaNetX MNXR110488.
- H2O + Lidocaine <-> H+ + 2,6-DMA + N,N-Diethylglycine in the cytosol. Lidocaine amidohydrolase (EC 3.1.1.1), no gene assigned. KEGG R08300; MetaNetX MNXR101066.
- H2O + Monoethylglycinexylidide <-> H+ + N-Ethylglycine + 2,6-DMA in the cytosol. Monoethylglycinexylidide amidohydrolase (EC 3.1.1.1), no gene assigned. KEGG R08295; MetaNetX MNXR101454.
- H2O + Capecitabine -> CO2 + 5'-Deoxy-5-fluorocytidine + 1-Pentanol in the cytosol. capecitabine hydrolase (EC 3.1.1.1), no gene assigned. KEGG R08220; MetaNetX MNXR111784.
- H2O + Irinotecan <-> H+ + SN-38 + 1,4'-Bipiperidine-1'-carboxylic acid in the cytosol. rxn12028 (EC 3.1.1.1), no gene assigned. KEGG R08255; MetaNetX MNXR111810.
- H2O + NPC <-> H+ + SN-38 + 4-Amino-1-piperidinecarboxylic acid in the cytosol. rxn12030 (EC 3.1.1.1), no gene assigned. KEGG R08258; MetaNetX MNXR111813.